Organism: Antarcticibacterium flavum. Proteins placed by automatic annotation (unreviewed entries).

Sub-pathway: 3-deoxy-D-manno-octulosonate from D-ribulose 5-phosphate
Step 2 of 3: 3-deoxy-8-phosphooctulonate synthase (EC 2.5.1.55). Genes: FHG64_15235 (A0A5B7X679)
  D-arabinose 5-phosphate + phosphoenolpyruvate + H2O = 3-deoxy-alpha-D-manno-2-octulosonate-8-phosphate + phosphate [RHEA:14053]

Pathway: 3-deoxy-D-manno-octulosonate biosynthesis (carbohydrate biosynthesis) in Antarcticibacterium flavum.
